L-cysteine biosynthesis in Centipeda flueggei ATCC 43531

Class: Amino-acid biosynthesis. Proteins placed by automatic annotation (unreviewed entries).

Sub-pathway: L-cysteine from L-serine
Step 1 of 2: serine O-acetyltransferase (EC 2.3.1.30). Genes: cysE (HMPREF0908_0018, C4V0H4)
  L-serine + acetyl-CoA = O-acetyl-L-serine + CoA [RHEA:24560]
Step 2 of 2: cysteine synthase (EC 2.5.1.47). Genes: cysK (HMPREF0908_2093, C4V5U3)
  O-acetyl-L-serine + hydrogen sulfide = L-cysteine + acetate [RHEA:14829]
